Phenylalanine metabolism in unclassified Desulfovibrio (metagenomic species pangenome msp_1848)
Subsystem of Gut microbiome atlas model msp_1848, a genome-scale metabolic model of unclassified Desulfovibrio (metagenomic species pangenome msp_1848). It holds 3 reactions.
The model file names no subsystems; reactions are grouped by the subsystem or pathway that their identifiers have in BiGG, VMH, KEGG or MetaCyc, so a group may be only a fragment of its pathway.

reaction | equation | compartment | EC | gene rule | PMID
rxn00171: acetaldehyde:NAD+ oxidoreductase (CoA-acetylating) | NAD + CoA + Acetaldehyde → NADH + Acetyl-CoA + H+ | cytosol | 1.2.1.10 | - | -
rxn00493: L-Phenylalanine:2-oxoglutarate aminotransferase | 2-Oxoglutarate + L-Phenylalanine ⇌ L-Glutamate + Phenylpyruvate | cytosol | 2.6.1.1, 2.6.1.1, 2.6.1.9, 2.6.1.5, 2.6.1.57, 2.6.1.58, 2.6.1.9 | - | -
rxn01842: Phenylacetate:CoA ligase | ATP + CoA + PACT → PPi + AMP + Phenylacetyl-CoA | cytosol | 6.2.1.30 | - | -